Pathway: O-Antigen nucleotide sugar biosynthesis - Amycolatopsis carbonis
KEGG pathway acab00541
Organism: Amycolatopsis carbonis (Prokaryotes > Bacteria > Actinomycetota > Amycolatopsis)
Projected from a reference pathway through KEGG orthologs, so not all of it need apply to this organism.
Class: Metabolism > Glycan biosynthesis and metabolism

## dTDP-L-Rha biosynthesis, Glc-1P => dTDP-L-Rha (module M00793, complete in this genome)
(1) D-Glucose 1-phosphate => dTDP-glucose. dTTP + D-Glucose 1-phosphate <=> Diphosphate + dTDP-glucose (R02328, EC 2.7.7.24). Catalysed by glucose-1-phosphate thymidylyltransferase: rfbA (QRX50_04530).
(2) dTDP-glucose => dTDP-4-oxo-6-deoxy-D-glucose. dTDP-glucose <=> dTDP-4-oxo-6-deoxy-D-glucose + H2O (R06513, EC 4.2.1.46). Catalysed by dTDP-glucose 4,6-dehydratase: rfbB (QRX50_02505).
(3) dTDP-4-oxo-6-deoxy-D-glucose <=> dTDP-4-dehydro-beta-L-rhamnose (R06514, EC 5.1.3.13). Catalysed by dTDP-4-dehydrorhamnose 3,5-epimerase: rfbC (QRX50_04590).
(4) dTDP-4-dehydro-beta-L-rhamnose => dTDP-L-rhamnose. dTDP-L-rhamnose + NADP+ <=> dTDP-4-dehydro-beta-L-rhamnose + NADPH + H+ (R02777, EC 1.1.1.133). Catalysed by dTDP-4-dehydrorhamnose reductase: rfbD (QRX50_02500).

## Further reactions
* UDP-N-acetyl-alpha-D-glucosamine => UDP-2-acetamido-2,6-dideoxy-beta-L-arabino-hexos-4-ulose. UDP-N-acetyl-alpha-D-glucosamine <=> UDP-2-acetamido-2,6-dideoxy-beta-L-arabino-hexos-4-ulose + H2O (R09697, EC 4.2.1.115). Catalysed by UDP-N-acetylglucosamine 4,6-dehydratase: pseB (QRX50_06745).
* UDP-glucose => UDP-glucuronate. UDP-glucose + H2O + 2 NAD+ <=> UDP-glucuronate + 2 NADH + 2 H+ (R00286, EC 1.1.1.22). Catalysed by UDPglucose 6-dehydrogenase: QRX50_07525.
* Sedoheptulose 7-phosphate <=> D-glycero-beta-D-manno-Heptose 7-phosphate (R05645, EC 5.3.1.28). Catalysed by D-sedoheptulose 7-phosphate isomerase: QRX50_06285, QRX50_06295.
* D-Glucose 1-phosphate <=> CDP-glucose. CTP + D-Glucose 1-phosphate <=> Diphosphate + CDP-glucose (R00956, EC 2.7.7.33). Catalysed by glucose-1-phosphate cytidylyltransferase: QRX50_04555.
* UDP-N-acetyl-alpha-D-glucosamine => UDP-N-acetyl-2-amino-2-deoxy-D-glucuronate. UDP-N-acetyl-alpha-D-glucosamine + 2 NAD+ + H2O <=> UDP-N-acetyl-2-amino-2-deoxy-D-glucuronate + 2 NADH + 2 H+ (R00421, EC 1.1.1.136). Catalysed by UDP-N-acetyl-D-glucosamine dehydrogenase: QRX50_00535.
* Sedoheptulose 7-phosphate <=> D-glycero-alpha-D-manno-Heptose 7-phosphate (R09769, EC 5.3.1.28). Catalysed by D-sedoheptulose 7-phosphate isomerase: QRX50_06285, QRX50_06295.
* UDP-N-acetyl-alpha-D-glucosamine <=> UDP-N-acetyl-D-mannosamine (R00420, EC 5.1.3.14). Catalysed by UDP-N-acetylglucosamine 2-epimerase (non-hydrolysing): wecB (QRX50_03865), QRX50_10695.
* D-Mannose 1-phosphate <=> GDP-mannose. GTP + D-Mannose 1-phosphate <=> Diphosphate + GDP-mannose (R00885, EC 2.7.7.13). Catalysed by mannose-1-phosphate guanylyltransferase: QRX50_02455.
* D-Glucose 1-phosphate <=> UDP-glucose. UTP + D-Glucose 1-phosphate <=> Diphosphate + UDP-glucose (R00289, EC 2.7.7.9). Catalysed by UTP--glucose-1-phosphate uridylyltransferase: QRX50_13450.
* N-Acetyl-alpha-D-glucosamine 1-phosphate => UDP-N-acetyl-alpha-D-glucosamine. UTP + N-Acetyl-alpha-D-glucosamine 1-phosphate <=> Diphosphate + UDP-N-acetyl-alpha-D-glucosamine (R00416, EC 2.7.7.23). Catalysed by bifunctional UDP-N-acetylglucosamine pyrophosphorylase / glucosamine-1-phosphate N-acetyltransferase: glmU (QRX50_13985).

## Modules complete in this genome
* dTDP-L-Rha biosynthesis, Glc-1P => dTDP-L-Rha (M00793)
